N-acetylneuraminate metabolism in Janthinobacterium psychrotolerans

Class: Amino-sugar metabolism. Proteins placed by automatic annotation (unreviewed entries).

Member: N-acylneuraminate cytidylyltransferase (EC 2.7.7.43). Genes: kdsB (ASR47_100110, A0A1A7BWN2)
  an N-acylneuraminate + CTP = a CMP-N-acyl-beta-neuraminate + diphosphate [RHEA:11344]
